Organism: Caldilinea aerophila DSM 14535 = NBRC 104270. Proteins placed by automatic annotation (unreviewed entries).

Sub-pathway: D-glyceraldehyde 3-phosphate and acetaldehyde from 2-deoxy-alpha-D-ribose 1-phosphate
Step 2 of 2: deoxyribose-phosphate aldolase (EC 4.1.2.4). Genes: deoC (CLDAP_32610, I0I7R3)
  2-deoxy-D-ribose 5-phosphate = D-glyceraldehyde 3-phosphate + acetaldehyde [RHEA:12821]

Pathway: 2-deoxy-D-ribose 1-phosphate degradation (carbohydrate degradation) in Caldilinea aerophila DSM 14535 = NBRC 104270.
